Urate degradation in Litorivicinus lipolyticus

Class: Purine metabolism. Proteins placed by automatic annotation (unreviewed entries).

Sub-pathway: (S)-allantoin from urate
Step 3 of 3: 2-oxo-4-hydroxy-4-carboxy-5-ureidoimidazoline decarboxylase (EC 4.1.1.97). Genes: uraD (GH975_02910, A0A5Q2Q8W6)
  5-hydroxy-2-oxo-4-ureido-2,5-dihydro-1H-imidazole-5-carboxylate + H(+) = (S)-allantoin + CO2 [RHEA:26301]
